Betaine biosynthesis via choline pathway in Halomonas huangheensis

Class: Amine and polyamine biosynthesis. Proteins placed by automatic annotation (unreviewed entries).

Sub-pathway: betaine from betaine aldehyde
Step 1 of 1: betaine-aldehyde dehydrogenase (EC 1.2.1.8); choline dehydrogenase (EC 1.1.99.1). Genes: betA (BJB45_14445, W1N782)
  betaine aldehyde + NAD(+) + H2O = glycine betaine + NADH + 2 H(+) [RHEA:15305]
  choline + A = betaine aldehyde + AH2 [RHEA:17433]
Step 1 of 1: betaine-aldehyde dehydrogenase (EC 1.2.1.8). Genes: betB (BJB45_14450, W1N7A8)
  betaine aldehyde + NAD(+) + H2O = glycine betaine + NADH + 2 H(+) [RHEA:15305]
  betaine aldehyde + NADP(+) + H2O = glycine betaine + NADPH + 2 H(+) [RHEA:30067]

Not placed at a step:
Other members. Genes: betI (BJB45_14455, W1N905)
